Organism: Capsicum annuum
Source: MapMan bin assignment (PLAZA 5.0)

Genes assigned to this bin (3):
- CAN.G481.2
- CAN.G65.55
- CAN.G861.4

MapMan bin: Protein homeostasis > ubiquitin-proteasome system > ubiquitin-fold protein conjugation > SUMO conjugation (sumoylation) > SUMO activating E1 heterodimer > small component SAE1
Identifier: 19.2.2.2.2.1
Parent bin: Protein homeostasis > ubiquitin-proteasome system > ubiquitin-fold protein conjugation > SUMO conjugation (sumoylation) > SUMO activating E1 heterodimer
